5-phospho-alpha-D-ribose 1-diphosphate biosynthesis in Mesorhizobium temperatum

Class: Metabolic intermediate biosynthesis. Proteins placed by automatic annotation (unreviewed entries).

Sub-pathway: 5-phospho-alpha-D-ribose 1-diphosphate from D-ribose 5-phosphate (route I)
Step 1 of 1: ribose-phosphate diphosphokinase (EC 2.7.6.1). Genes: prs (CIT26_05500, A0A271LWA7)
  D-ribose 5-phosphate + ATP = 5-phospho-alpha-D-ribose 1-diphosphate + AMP + H(+) [RHEA:15609]

Sub-pathway: 5-phospho-alpha-D-ribose 1-diphosphate from D-ribose 5-phosphate (route II)
Step 3 of 3: ribose 1,5-bisphosphate phosphokinase (EC 2.7.4.23). Genes: phnN (CIT26_19220, A0A271LK41)
  alpha-D-ribose 1,5-bisphosphate + ATP = 5-phospho-alpha-D-ribose 1-diphosphate + ADP [RHEA:20109]

Not placed at a step:
Member: phosphopentomutase (EC 5.4.2.7). Genes: deoB (CIT26_16570, A0A271LMK9)
  alpha-D-ribose 1-phosphate = D-ribose 5-phosphate [RHEA:18793]
  2-deoxy-alpha-D-ribose 1-phosphate = 2-deoxy-D-ribose 5-phosphate [RHEA:27658]
